# Amino acid metabolism > degradation > arginine > arginase

Organism: Brassica oleracea
Source: MapMan bin assignment (PLAZA 5.0)

Genes assigned to this bin (1):
- BolC3t15731H

Identifier: 4.2.1.1
Parent bin: Amino acid metabolism > degradation > arginine
